A KEGG organism pathway
Organism: Haloimpatiens sporogenes (Prokaryotes > Bacteria > Clostridia > Haloimpatiens)
Projected from a reference pathway through KEGG orthologs, so not all of it need apply to this organism.
Only part of this genome's gene assignments is listed here.

## Reactions
* (S)-Malate <=> Fumarate. (S)-Malate <=> Fumarate + H2O (R01082, EC 4.2.1.2). Catalysed by fumarate hydratase subunit beta: ACER0A_012570.
* Acetaldehyde <=> Acetyl-CoA. Acetaldehyde + CoA + NAD+ <=> Acetyl-CoA + NADH + H+ (R00228, EC 1.2.1.10). Catalysed by acetaldehyde dehydrogenase / alcohol dehydrogenase: adhE (ACER0A_005860).
* Ethanol <=> Acetaldehyde. Ethanol + NAD+ <=> Acetaldehyde + NADH + H+ (R00754, EC 1.1.1.1). Catalysed by acetaldehyde dehydrogenase / alcohol dehydrogenase: adhE.

The pathway described above: Pyruvate metabolism - Haloimpatiens sporogenes
KEGG pathway hspg00620
Class: Metabolism > Carbohydrate metabolism
